A KEGG organism pathway
Organism: Vagococcus zengguangii (Prokaryotes > Bacteria > Bacilli > Vagococcus)
Derived from the reference map by orthology, which does not show that the pathway is active here.
Only part of this genome's gene assignments is listed here.

[Genes]
- cysE (FA707_10095): serine O-acetyltransferase [K00640; EC 2.3.1.30]
- FA707_08760: undecaprenyl/decaprenyl-phosphate alpha-N-acetylglucosaminyl 1-phosphate transferase [K02851; EC 2.7.8.33, 2.7.8.35]

The pathway described above: Exopolysaccharide biosynthesis - Vagococcus zengguangii
KEGG pathway vao00543
Class: Metabolism > Glycan biosynthesis and metabolism
